A KEGG organism pathway
Organism: Cenarchaeum symbiosum (Prokaryotes > Archaea > Nitrososphaerota > Cenarchaeum)
Projected from a reference pathway through KEGG orthologs, so not all of it need apply to this organism.

## Reactions
* 1D-myo-Inositol 3-phosphate => myo-Inositol. 1D-myo-Inositol 3-phosphate + H2O <=> myo-Inositol + Orthophosphate (R01187, EC 3.1.3.25). Catalysed by myo-inositol-1(or 4)-monophosphatase: CENSYa_1652.
* Inositol 1-phosphate => myo-Inositol. Inositol 1-phosphate + H2O <=> myo-Inositol + Orthophosphate (R01185, EC 3.1.3.25). Catalysed by myo-inositol-1(or 4)-monophosphatase: CENSYa_1652.
* Glycerone phosphate => D-Glyceraldehyde 3-phosphate. D-Glyceraldehyde 3-phosphate <=> Glycerone phosphate (R01015, EC 5.3.1.1). Catalysed by triosephosphate isomerase (TIM): CENSYa_1177.
* myo-Inositol 4-phosphate => myo-Inositol. myo-Inositol 4-phosphate + H2O <=> myo-Inositol + Orthophosphate (R01186, EC 3.1.3.25). Catalysed by myo-inositol-1(or 4)-monophosphatase: CENSYa_1652.
* D-Glucose 6-phosphate <=> 1D-myo-Inositol 3-phosphate (R07324, EC 5.5.1.4). Catalysed by myo-inositol-1-phosphate synthase: CENSYa_0379.

The pathway described above: Inositol phosphate metabolism - Cenarchaeum symbiosum
KEGG pathway csy00562
Class: Metabolism > Carbohydrate metabolism
